Coenzyme metabolism > tetrapyrrol biosynthesis > 5-aminolevulinic acid formation > glutamyl-tRNA reductase regulation > regulatory factor (GluTRBP)
Coffea canephora, MapMan bin assignment (PLAZA 5.0)

Identifier: 7.12.1.3.2
Parent bin: Coenzyme metabolism > tetrapyrrol biosynthesis > 5-aminolevulinic acid formation > glutamyl-tRNA reductase regulation

Genes assigned to this bin (1):
- Cc04_g00370
